AGORA2 Clostridium sporogenes PA 3679: Flavonoid, isoflavonoid, and polyphenol metabolism
Organism: Clostridium sporogenes PA 3679
17 reactions and 13 genes.

1. S-Adenosyl-L-methionine:zymosterol C-methyltransferase (AMZMT)
   S-Adenosyl-L-methionine + zymosterol <-> S-Adenosyl-L-homocysteine + Fecosterol + H+  (cytosol)
   Genes: WP_003492822.1 or IYC_RS09985

2. S-Adenosyl-L-methionine: Cycloartenol Methyltransferase (CARTNLMT)
   S-Adenosyl-L-methionine + Cycloartenol <-> 24-Methylenecycloartanol + S-Adenosyl-L-homocysteine + H+  (cytosol)
   Genes: WP_003492822.1 or IYC_RS09985

3. S-adenosyl-L-methionine:16-methoxy-2,3-dihydro-3-hydroxytabersonine N-methyltransferase (MDHHTMT)
   16-Methoxy-2,3-dihydro-3-hydroxytabersonine + S-Adenosyl-L-methionine <-> S-Adenosyl-L-homocysteine + Deacetoxyvindoline + H+  (cytosol)
   Genes: IYC_RS16000 or panB [WP_003490768.1]

4. S-Adenosyl-L-methionine:5,7,4-trihydroxyflavone 4-O-methyltransferase (SMTHFMT)
   S-Adenosyl-L-methionine + Apigenin <-> Acacetin + S-Adenosyl-L-homocysteine + H+  (cytosol)
   Genes: IYC_RS09395

5. Deoxylimonate A-ring-lactonohydrolase (DOLH)
   Deoxylimonate + H2O <-> Deoxylimononic acid D-ring-lactone + H+  (cytosol)
   Genes: IYC_RS12710

6. Gamma-Coniceine reductase (GCNCNR)
   gamma-Coniceine + NADPH <-> Coniine + NADP+  (cytosol)
   Genes: CLSPO_RS12550 [WP_003491330.1]

7. hydroxycinnamoyl-CoA:anthocyanidin 3,5-diglucoside 5-O-glucoside-6-O-hydroxycinnamoyltransferase (HCCOAHCLT)
   Caffeoyl-CoA + Pelargonidin 3,5-di-beta-D-glucoside <-> CoA + H+ + Pelargonidin 3-glucoside 5-caffeoylglucoside  (cytosol)
   Genes: IYC_RS02965

8. hydroxycinnamoyl-CoA:anthocyanidin 3,5-diglucoside 5-O-glucoside-6-O-hydroxycinnamoyltransferase (HCCOAHCMLT)
   Caffeoyl-CoA + Delphinidin 3,5-diglucoside <-> CoA + Delphinidin 3-glucoside 5-caffoyl-glucoside + H+  (cytosol)
   Genes: IYC_RS02965

9. hydroxycinnamoyl-CoA:anthocyanidin 3,5-diglucoside 5-O-glucoside-6-O-hydroxycinnamoyltransferase (HCCOAHCT)
   4-coumaroyl-CoA(4-) + Pelargonidin 3,5-di-beta-D-glucoside <-> Pelargonidin 3-O-beta-D-glucoside 5-O-(6-coumaroyl-beta-D-glucoside) + CoA  (cytosol)
   Genes: IYC_RS02965

10. hydroxycinnamoyl-CoA:anthocyanidin 3,5-diglucoside 5-O-glucoside-6-O-hydroxycinnamoyltransferase (HCLCOAHCT)
   4-coumaroyl-CoA(4-) + Delphinidin 3,5-diglucoside <-> Delphinidin 3-O-beta-D-glucoside 5-O-(6-coumaroyl-beta-D-glucoside) + CoA  (cytosol)
   Genes: IYC_RS02965

11. hydroxycinnamoyl-CoA:anthocyanidin 3,5-diglucoside 5-O-glucoside-6-O-hydroxycinnamoyltransferase (HCMLCOAHCLT)
   Caffeoyl-CoA + Cyanin <-> Cyanidin 3-glucoside 5-caffeoylglucoside + CoA + H+  (cytosol)
   Genes: IYC_RS02965

12. hydroxycinnamoyl-CoA:anthocyanidin 3,5-diglucoside 5-O-glucoside-6-O-hydroxycinnamoyltransferase (HCMLCOAHCT)
   4-coumaroyl-CoA(4-) + Cyanin <-> Cyanidin 3-O-beta-D-glucoside 5-O-(6-coumaroyl-beta-D-glucoside) + CoA  (cytosol)
   Genes: IYC_RS02965

13. (R)-mandelate:NAD+ 2-oxidoreductase (MNDLTOR)
   NAD+ + (R)-Mandelate <-> Benzoylformate + H+ + NADH  (cytosol)
   Genes: IYC_RS03430 or CLSPO_RS16295 [WP_003495617.1]

14. (R)-(+)-Citronellal:NAD+ Oxidoreductase (RCTRNLOR)
   H2O + NAD+ + (R)-(+)-Citronellal <-> Citronellate + 2 H+ + NADH  (cytosol)
   Genes: CLSPO_RS16295 [WP_003495617.1] or IYC_RS03430

15. (S)-(-)-Citronellal:NAD+ Oxidoreductase (SCTRNLOR)
   H2O + NAD+ + (S)-3,7-Dimethyloct-6-enal <-> Citronellate + 2 H+ + NADH  (cytosol)
   Genes: CLSPO_RS16295 [WP_003495617.1] or IYC_RS03430

16. thiomorpholine-3-carboxylate:NADP+ 5,6-oxidoreductase (TMCOR)
   NADP+ + Thiomorpholine 3-carboxylate <-> 3,4-Dehydrothiomorpholine-3-carboxylate + H+ + NADPH  (cytosol)
   Genes: CLSPO_RS13390 [WP_003495247.1] or WP_003492886.1 or WP_003496240.1

17. thiomorpholine-3-carboxylate:NAD+ 5,6-oxidoreductase (TMRPNCOR)
   NAD+ + Thiomorpholine 3-carboxylate <-> 3,4-Dehydrothiomorpholine-3-carboxylate + H+ + NADH  (cytosol)
   Genes: WP_003496240.1 or WP_003492886.1 or CLSPO_RS13390 [WP_003495247.1]